UDP-alpha-D-glucuronate biosynthesis in Metabacillus idriensis

Class: Nucleotide-sugar biosynthesis. Proteins placed by automatic annotation (unreviewed entries).

Sub-pathway: UDP-alpha-D-glucuronate from UDP-alpha-D-glucose
Step 1 of 1: UDP-glucose 6-dehydrogenase (EC 1.1.1.22). Genes: GJU41_02250 (A0A6I2M5Z0), GJU41_09770 (A0A6I2M7T9), GJU41_09985 (A0A6I2MAI0)
  UDP-alpha-D-glucose + 2 NAD(+) + H2O = UDP-alpha-D-glucuronate + 2 NADH + 3 H(+) [RHEA:23596]
